# Nucleotide excision repair - Carica papaya (papaya)
KEGG pathway cpap03420
Organism: Carica papaya (papaya) (Eukaryotes > Plants > Eudicots > Papaya family)
The steps and any description are KEGG's general ones. This genome's genes are matched to them by orthology.
Class: Genetic Information Processing > Replication and repair

[Genes]
POLGAMMA2 (110810898): LOW QUALITY PROTEIN: DNA polymerase I A, chloroplastic/mitochondrial [K02335; EC 2.7.7.7]
RBX1 (110817690): RING-box protein 1a [K03868; EC 2.3.2.32]
CUL4 (110807586): cullin-4 [K10609]
110815779: cullin-4-like [K10609]
110819767: DNA damage-binding protein 1a [K10610]
DDB2 (110810054): protein DAMAGED DNA-BINDING 2 [K10140]
RAD4 (110809722): LOW QUALITY PROTEIN: DNA repair protein RAD4 [K10838]
110813179: ubiquitin receptor RAD23b [K10839]
RAD23C (110823997): ubiquitin receptor RAD23d-like [K10839]
ATCSA-1 (110808425): DNA excision repair protein ERCC-8 isoform X1 [K10570]
CHR8 (110807650): protein CHROMATIN REMODELING 8 isoform X1 [K10841]
110811036: LOW QUALITY PROTEIN: UV-stimulated scaffold protein A homolog [K23720]
NRPB1 (110822512): DNA-directed RNA polymerase II subunit 1 [K03006; EC 2.7.7.6]
NRPB2 (110817850): DNA-directed RNA polymerase II subunit RPB2 [K03010; EC 2.7.7.6]
110806508: DNA-directed RNA polymerases II, IV and V subunit 3-like [K03011]
NRPB4 (110806915): DNA-directed RNA polymerase II subunit 4 [K03012]
110817786: DNA-directed RNA polymerases IV and V subunit 4-like isoform X1 [K03012]
110823262: DNA-directed RNA polymerase II subunit 4-like [K03012]
110820595: DNA-directed RNA polymerases II and IV subunit 5A [K03013]
NRPE5 (110822628): DNA-directed RNA polymerase V subunit 5A [K03013]
110825160: DNA-directed RNA polymerases II, IV and V subunit 6A-like [K03014]
NRPB7 (110812172): DNA-directed RNA polymerase II subunit RPB7 [K03015]
110821511: DNA-directed RNA polymerases II, IV and V subunit 8B-like [K03016]
110821838: DNA-directed RNA polymerases II, IV and V subunit 8B-like [K03016]
NRPB9A (110821224): DNA-directed RNA polymerases II, IV and V subunit 9B [K03017]
110820688: DNA-directed RNA polymerase subunit 10-like protein [K03007]
110818360: DNA-directed RNA polymerases II, IV and V subunit 12 [K03009]
NRPB11 (110809333): DNA-directed RNA polymerases II, IV and V subunit 11 [K03008]
CAK4 (110807499): cyclin-dependent kinase D-2 isoform X1 [K02202; EC 2.7.11.22, 2.7.11.23]
CDKD1;3 (110823421): cyclin-dependent kinase D-3 [K02202; EC 2.7.11.22, 2.7.11.23]
110806727: CDK-activating kinase assembly factor MAT1 [K10842]
CYCH;1 (110817670): cyclin-H1-1 isoform X1 [K06634]
XPB1 (110807187): DNA repair helicase XPB1 isoform X1 [K10843; EC 5.6.2.4]
UVH6 (110814710): DNA repair helicase XPD [K10844; EC 5.6.2.3]
110817547: RNA polymerase II transcription factor B subunit 5 [K10845]
110807179: probable RNA polymerase II transcription factor B subunit 1-1 [K03141]
GTF2H2 (110808556): general transcription factor IIH subunit 2 [K03142]
110816624: RNA polymerase II transcription factor B subunit 4 [K03143]
110817799: LOW QUALITY PROTEIN: RNA polymerase II transcription factor B subunit 2 [K03144]
UVH3 (110808492): LOW QUALITY PROTEIN: DNA repair protein UVH3 [K10846]
110808650: LOW QUALITY PROTEIN: replication protein A 70 kDa DNA-binding subunit E-like [K07466]
RPA70B (110813464): replication protein A 70 kDa DNA-binding subunit B-like [K07466]
RPA1A (110817668): replication protein A 70 kDa DNA-binding subunit A [K07466]
RPA2 (110811389): replication protein A 32 kDa subunit A [K10739]
RPA32B (110826403): replication protein A 32 kDa subunit B-like [K10739]
110822723: replication protein A 14 kDa subunit B [K10740]
UVH1 (110825644): DNA repair endonuclease UVH1-like isoform X1 [K10848; EC 3.1.-.-]
ERCC1 (110812430): DNA excision repair protein ERCC-1 [K10849]
110816122: LOW QUALITY PROTEIN: DNA polymerase delta catalytic subunit [K02327; EC 2.7.7.7]
POLD2 (110811657): DNA polymerase delta small subunit isoform X1 [K02328]
POLD3 (110812531): uncharacterized protein LOC110812531 [K03504]
POLD4 (110816028): uncharacterized protein LOC110816028 [K03505]
110817276: LOW QUALITY PROTEIN: DNA polymerase epsilon catalytic subunit A-like [K02324; EC 2.7.7.7]
DPB2 (110810725): DNA polymerase epsilon subunit B isoform X1 [K02325; EC 2.7.7.7]
NF-YB11 (110817309): DNA polymerase epsilon subunit 3 [K02326; EC 2.7.7.7]
PCNA2 (110810031): proliferating cell nuclear antigen [K04802]
RFC1 (110810672): replication factor C subunit 1 [K10754]
RFC2 (110812802): replication factor C subunit 2 [K10755]
EMB1968 (110813509): replication factor C subunit 2 [K10755]
EMB2775 (110807822): replication factor C subunit 3 [K10756]
110813508: replication factor C subunit 3 [K10756]
110817085: replication factor C subunit 3-like [K10756]
110822243: uncharacterized protein LOC110822243 isoform X1 [K10756]
